Longevity regulating pathway - Pan paniscus (bonobo)
KEGG pathway pps04211
Organism: Pan paniscus (bonobo) (Eukaryotes > Animals > Mammals > Primates)
Projected from a reference pathway through KEGG orthologs, so not all of it need apply to this organism.
Class: Organismal Systems > Aging

Regulation of longevity depends on genetic and environmental factors. Caloric restriction (CR), that is limiting food intake, is recognized in mammals as the best characterized and most reproducible strategy for extending lifespan. Four pathways have been implicated in mediating the CR effect. These are the insulin like growth factor (IGF-1)/insulin signaling pathway, the sirtuin pathway, the adenosine monophosphate (AMP) activated protein kinase (AMPK) pathway and the target of rapamycin (TOR) pathway. The collective response of these pathways to CR is believed to promote cellular fitness and ultimately longevity via activation of autophagy, stress defense mechanisms, and survival pathways while attenuating proinflammatory mediators and cellular growth. Furthermore, there is evidence supporting that life span extension can be achieved with pharmacologic agents that mimic the effects of caloric restriction, such as rapamycin, via mTOR signaling blockade, resveratrol, by activating SIRT1 activity, and metformin, which seems to be a robust stimulator of AMPK activity. As an aging suppressor, Klotho is an important molecule in aging processes and its overexpression results in longevity.

Interactions and regulation (reference wiring, genes placed by orthology):
* KL inhibits INSR and IRS1/IRS2/IRS4.
* INSR activates IRS1/IRS2/IRS4.
* IRS1/IRS2/IRS4 activates PIK3CD group (PIK3CD, PIK3CB, PIK3CA, PIK3R2, PIK3R3, PIK3R1).
* PIK3CD group activates Phosphatidylinositol-3,4,5-trisphosphate.
* Phosphatidylinositol-3,4,5-trisphosphate activates AKT3/AKT1/AKT2.
* AKT3/AKT1/AKT2 activates ADCY1 group (ADCY1, ADCY2, ADCY3, ADCY4, ADCY5, ADCY6, ADCY7, ADCY8, ADCY9).
* AKT3/AKT1/AKT2 activates MTOR/RPTOR/AKT1S1 by phosphorylation.
* AKT3/AKT1/AKT2 inhibits the complex of TSC2 + TSC1.
* AKT3/AKT1/AKT2 inhibits FOXO1/FOXO3 by phosphorylation.
* ADCY1 group activates 3',5'-Cyclic AMP.
* 3',5'-Cyclic AMP activates PRKACA/PRKACB/PRKACG.
* PRKACA/PRKACB/PRKACG inhibits FOXO1/FOXO3 by phosphorylation.
* PRKACA/PRKACB/PRKACG induces expression of EHMT1/EHMT2.
* FOXO1/FOXO3 induces expression of SOD2, CAT and ATG5.
* The complex of TSC2 + TSC1 inhibits RHEB/129393206 [RHEB].
* RHEB/129393206 [RHEB] activates MTOR/RPTOR/AKT1S1.
* MTOR/RPTOR/AKT1S1 activates RPS6KB2/RPS6KB1 by phosphorylation.
* MTOR/RPTOR/AKT1S1 inhibits the complex of ULK1 + RB1CC1 + ATG13 + ATG101 and EIF4EBP1 by phosphorylation.
* EIF4EBP1 inhibits EIF4E group (EIF4E, EIF4E1B, EIF4E2, 100968316 [EIF4E], 117976254 [EIF4E]).
* INS activates INSR.
* IGF1 activates IGF1R.
* IGF1R activates HRAS/KRAS/NRAS.
* HRAS/KRAS/NRAS activates PIK3CD group.
* KL inhibits IGF1R.
* Sirolimus activates MTOR/RPTOR/AKT1S1.
* ADIPOQ activates ADIPOR1/ADIPOR2/100972242 [ADIPOR].
* ADIPOR1/ADIPOR2/100972242 [ADIPOR] activates APPL1.
* APPL1 activates Calcium cation.
* Calcium cation activates CAMKK2.
* CAMKK2 activates PRKAA1 group (PRKAA1, PRKAA2, PRKAB2, PRKAB1, PRKAG2, PRKAG3, PRKAG1) and CAMK4 by phosphorylation.
* PRKAA1 group activates the complex of TSC2 + TSC1 by phosphorylation.
* PRKAA1 group activates NAD+.
* PRKAA1 group inhibits MTOR/RPTOR/AKT1S1.
* PRKAA1 group activates FOXO1/FOXO3.
* NAD+ activates SIRT1.
* SIRT1 activates PPARGC1A and FOXO1/FOXO3.
* SIRT1 inhibits BAX, TP53, NFKB1/RELA and PPARG.
* CAMK4 indirectly induces expression of PPARGC1A.
* Metformin indirectly activates PRKAA1 group.
* Metformin indirectly inhibits MTOR/RPTOR/AKT1S1.
* AMP indirectly activates STK11.
* STK11 activates PRKAA1 group by phosphorylation.
* TP53 induces expression of SESN1/SESN3/SESN2.
* SESN1/SESN3/SESN2 activates PRKAA1 group.
* Resveratrol indirectly activates SIRT1.

Genes:
* PIK3CD (100989732): phosphatidylinositol 4,5-bisphosphate 3-kinase catalytic subunit delta isoform isoform X1 [K00922; EC 2.7.1.153]
* PIK3CB (100990108): phosphatidylinositol 4,5-bisphosphate 3-kinase catalytic subunit beta isoform isoform X1 [K00922; EC 2.7.1.153]
* PIK3CA (100990828): phosphatidylinositol 4,5-bisphosphate 3-kinase catalytic subunit alpha isoform [K00922; EC 2.7.1.153]
* BAX (100991820): apoptosis regulator BAX isoform X3 [K02159]
* NFKB1 (100979341): nuclear factor NF-kappa-B p105 subunit isoform X1 [K02580]
* PIK3R2 (100969981): phosphatidylinositol 3-kinase regulatory subunit beta [K02649]
* PIK3R3 (100986080): phosphatidylinositol 3-kinase regulatory subunit gamma isoform X2 [K02649]
* PIK3R1 (100994315): phosphatidylinositol 3-kinase regulatory subunit alpha isoform X1 [K02649]
* HRAS (100993386): GTPase HRas isoform X1 [K02833]
* EIF4E (100967756): eukaryotic translation initiation factor 4E isoform X8 [K03259]
* 100968316: eukaryotic translation initiation factor 4E-like [K03259]
* EIF4E1B (100987712): eukaryotic translation initiation factor 4E type 1B [K03259]
* EIF4E2 (100992392): eukaryotic translation initiation factor 4E type 2 isoform X1 [K03259]
* 117976254: eukaryotic translation initiation factor 4E [K03259]
* CAT (100994018): catalase [K03781; EC 1.11.1.6]
* PRKACA (100968237): cAMP-dependent protein kinase catalytic subunit alpha isoform X1 [K04345; EC 2.7.11.11]
* PRKACB (100970917): cAMP-dependent protein kinase catalytic subunit beta isoform X1 [K04345; EC 2.7.11.11]
* PRKACG (100982589): cAMP-dependent protein kinase catalytic subunit gamma [K04345; EC 2.7.11.11]
* 100980724: cyclic AMP-dependent transcription factor ATF-4-like [K04374]
* ATF4 (100988487): cyclic AMP-dependent transcription factor ATF-4 [K04374]
* ATF2 (100985706): cyclic AMP-dependent transcription factor ATF-2 isoform X1 [K04450]
* TP53 (100973941): cellular tumor antigen p53 isoform X2 [K04451]
* AKT3 (100969217): RAC-gamma serine/threonine-protein kinase isoform X3 [K04456; EC 2.7.11.1]
* AKT1 (100969444): RAC-alpha serine/threonine-protein kinase [K04456; EC 2.7.11.1]
* AKT2 (100991804): RAC-beta serine/threonine-protein kinase isoform X1 [K04456; EC 2.7.11.1]
* INS (100969387): insulin [K04526]
* INSR (100991905): insulin receptor isoform X1 [K04527; EC 2.7.10.1]
* SOD2 (100990423): superoxide dismutase [Mn], mitochondrial [K04564; EC 1.15.1.1]
* RPS6KB2 (100986739): ribosomal protein S6 kinase beta-2 isoform X2 [K04688; EC 2.7.11.1]
* RPS6KB1 (100995177): ribosomal protein S6 kinase beta-1 isoform X1 [K04688; EC 2.7.11.1]
* RELA (100988429): transcription factor p65 isoform X1 [K04735]
* IGF1R (100981083): insulin-like growth factor 1 receptor isoform X1 [K05087; EC 2.7.10.1]
* IGF1 (100982978): insulin-like growth factor I isoform X1 [K05459]
* CAMK4 (100970371): calcium/calmodulin-dependent protein kinase type IV [K05869; EC 2.7.11.17]
* CREB1 (100974672): cyclic AMP-responsive element-binding protein 1 isoform X2 [K05870]
* IRS2 (100982406): insulin receptor substrate 2 [K07187]
* PRKAA1 (100975618): 5'-AMP-activated protein kinase catalytic subunit alpha-1 isoform X2 [K07198; EC 2.7.11.31]
* PRKAA2 (100991417): 5'-AMP-activated protein kinase catalytic subunit alpha-2 [K07198; EC 2.7.11.31]
* PRKAB2 (100972311): 5'-AMP-activated protein kinase subunit beta-2 [K07199]
* PRKAB1 (100975205): 5'-AMP-activated protein kinase subunit beta-1 isoform X1 [K07199]
* PRKAG2 (100987544): 5'-AMP-activated protein kinase subunit gamma-2 isoform X1 [K07200]
* PRKAG3 (100989947): 5'-AMP-activated protein kinase subunit gamma-3 isoform X1 [K07200]
* PRKAG1 (100996156): 5'-AMP-activated protein kinase subunit gamma-1 isoform X2 [K07200]
* FOXO1 (100996020): forkhead box protein O1 [K07201]
* PPARGC1A (100990453): peroxisome proliferator-activated receptor gamma coactivator 1-alpha isoform X3 [K07202]
* MTOR (100980204): serine/threonine-protein kinase mTOR [K07203; EC 2.7.11.1]
* RPTOR (100976440): regulatory-associated protein of mTOR isoform X1 [K07204]
* EIF4EBP1 (100972246): eukaryotic translation initiation factor 4E-binding protein 1 [K07205]
* TSC1 (100975575): hamartin isoform X2 [K07206]
* TSC2 (100971050): tuberin isoform X16 [K07207]
* RHEB (100982968): GTP-binding protein Rheb isoform X2 [K07208]
* 129393206: Ras homolog enriched in brain [K07208]
* ADIPOQ (100968516): adiponectin [K07296]
* ADIPOR1 (100967592): adiponectin receptor [K07297]
* 100972242: adiponectin receptor [K07297]
* ADIPOR2 (100974124): adiponectin receptor [K07297]
* STK11 (100989684): serine/threonine-protein kinase STK11 isoform X1 [K07298; EC 2.7.11.1]
* CAMKK2 (100989349): calcium/calmodulin-dependent protein kinase kinase 2 isoform X1 [K07359; EC 2.7.11.17]
* KRAS (100990801): GTPase KRas isoform X1 [K07827]
* NRAS (100970465): GTPase NRas isoform X2 [K07828]
* ADCY1 (100984585): adenylate cyclase type 1 isoform X1 [K08041; EC 4.6.1.1]
* ADCY2 (100992014): adenylate cyclase type 2 isoform X1 [K08042; EC 4.6.1.1]
* ADCY3 (100995134): adenylate cyclase type 3 isoform X4 [K08043; EC 4.6.1.1]
* ADCY4 (100978200): adenylate cyclase type 4 isoform X2 [K08044; EC 4.6.1.1]
* ADCY5 (100989177): adenylate cyclase type 5 isoform X1 [K08045; EC 4.6.1.1]
* ADCY6 (100991116): adenylate cyclase type 6 isoform X1 [K08046; EC 4.6.1.1]
* ADCY7 (100984225): adenylate cyclase type 7 isoform X1 [K08047; EC 4.6.1.1]
* ADCY8 (100994715): adenylate cyclase type 8 isoform X1 [K08048; EC 4.6.1.1]
* ADCY9 (100972356): adenylate cyclase type 9 isoform X2 [K08049; EC 4.6.1.1]
* ATG13 (100978003): autophagy-related protein 13 isoform X2 [K08331]
* ATG5 (100978850): autophagy protein 5 isoform X1 [K08339]
* PPARG (100974825): peroxisome proliferator-activated receptor gamma isoform X1 [K08530]
* APPL1 (100995535): DCC-interacting protein 13-alpha isoform X1 [K08733]
* CREB5 (100973232): cyclic AMP-responsive element-binding protein 5 isoform X2 [K09047]
* CREB3L3 (100977358): cyclic AMP-responsive element-binding protein 3-like protein 3 isoform X2 [K09048]
* CREB3L4 (100977804): cyclic AMP-responsive element-binding protein 3-like protein 4 isoform X1 [K09048]
* CREB3L1 (100981063): cyclic AMP-responsive element-binding protein 3-like protein 1 isoform X1 [K09048]
* CREB3L2 (100986194): cyclic AMP-responsive element-binding protein 3-like protein 2 isoform X1 [K09048]
* CREB3 (100989680): cyclic AMP-responsive element-binding protein 3 [K09048]
* ATF6B (100993334): cyclic AMP-dependent transcription factor ATF-6 beta isoform X1 [K09049]
* FOXO3 (100976373): forkhead box protein O3 [K09408]
* SESN1 (100974358): sestrin-1 isoform X1 [K10141]
* SESN3 (100979216): sestrin-3 isoform X1 [K10141]
* SIRT1 (100984983): NAD-dependent protein deacetylase sirtuin-1 isoform X2 [K11411; EC 2.3.1.286]
* EHMT1 (100968253): histone-lysine N-methyltransferase EHMT1 isoform X3 [K11420; EC 2.1.1.355]
* EHMT2 (100991724): histone-lysine N-methyltransferase EHMT2 isoform X4 [K11420; EC 2.1.1.355]
* KL (100974059): klotho [K14756; EC 3.2.1.31]
* IRS1 (100971596): insulin receptor substrate 1 [K16172]
* AKT1S1 (100981524): proline-rich AKT1 substrate 1 isoform X1 [K16184]
* IRS4 (100991292): insulin receptor substrate 4 [K17446]
* RB1CC1 (100974589): RB1-inducible coiled-coil protein 1 isoform X1 [K17589]
* ATG101 (100976889): autophagy-related protein 101 [K19730]
* SESN2 (100987176): sestrin-2 [K20394]
* ULK1 (100970765): serine/threonine-protein kinase ULK1 isoform X1 [K21357; EC 2.7.11.1]
